A KEGG organism pathway
Organism: Prevotella fusca (Prokaryotes > Bacteria > Bacteroidota > Prevotella)
Genes are placed on KEGG's reference pathway by orthology. The organism may not use every step.

Genes
- eno (ADJ77_02610): enolase [K01689; EC 4.2.1.11]
- ADJ77_05745: polynucleotide phosphorylase [K00962; EC 2.7.7.8]
- ADJ77_06535: ribonuclease R [K12573; EC 3.1.13.1]
- ADJ77_05690: DEAD/DEAH box helicase [K05592; EC 5.6.2.7]
- ADJ77_00425: ATP-dependent DNA helicase RecQ [K03654; EC 5.6.2.4]
- ADJ77_03635: ATP-dependent DNA helicase RecQ [K03654; EC 5.6.2.4]
- ADJ77_09915: transcription termination factor Rho [K03628]
- ADJ77_02535: ribonuclease [K18682; EC 3.1.-.-]
- ADJ77_11135: 6-phosphofructokinase [K00850; EC 2.7.1.11]
- ADJ77_00650: molecular chaperone DnaK [K04043]
- groEL (ADJ77_03170): molecular chaperone GroEL [K04077; EC 5.6.1.7]
- ADJ77_03930: tRNA nucleotidyltransferase [K00970; EC 2.7.7.19]

The pathway described above: RNA degradation - Prevotella fusca
KEGG pathway pfus03018
Class: Genetic Information Processing > Folding, sorting and degradation

The correct processing, quality control and turnover of cellular RNA molecules are critical to many aspects in the expression of genetic information. In eukaryotes, two major pathways of mRNA decay exist and both pathways are initiated by poly(A) shortening of the mRNA. In the 5' to 3' pathway, this is followed by decapping which then permits the 5' to 3' exonucleolytic degradation of transcripts. In the 3' to 5' pathway, the exosome, a large multisubunit complex, plays a key role. The exosome exists in archaeal cells, too. In bacteria, endoribonuclease E, a key enzyme involved in RNA decay and processing, organizes a protein complex called degradosome. RNase E or R interacts with the phosphate-dependent exoribonuclease polynucleotide phosphorylase, DEAD-box helicases, and additional factors in the RNA-degrading complex.
